L-arginine biosynthesis in Aureibaculum algae

Class: Amino-acid biosynthesis. Proteins placed by automatic annotation (unreviewed entries).

Sub-pathway: N(2)-acetyl-L-ornithine from L-glutamate
Step 2 of 4: acetylglutamate kinase (EC 2.7.2.8). Genes: argB (FF125_17840, A0A5B7TTR3)
  N-acetyl-L-glutamate + ATP = N-acetyl-L-glutamyl 5-phosphate + ADP [RHEA:14629]
Step 3 of 4: N-acetyl-gamma-glutamyl-phosphate reductase (EC 1.2.1.38). Genes: argC (FF125_17870, A0A5B7TTR9)
  N-acetyl-L-glutamate 5-semialdehyde + phosphate + NADP(+) = N-acetyl-L-glutamyl 5-phosphate + NADPH + H(+) [RHEA:21588]

Sub-pathway: carbamoyl phosphate from bicarbonate
Step 1 of 1: carbamoyl-phosphate synthase (glutamine-hydrolyzing) (EC 6.3.5.5). Genes: carA (FF125_16950, A0A5B7TT29)
  hydrogencarbonate + L-glutamine + 2 ATP + H2O = carbamoyl phosphate + L-glutamate + 2 ADP + phosphate + 2 H(+) [RHEA:18633]
  L-glutamine + H2O = L-glutamate + NH4(+) [RHEA:15889]

Sub-pathway: L-arginine from L-ornithine and carbamoyl phosphate
Step 3 of 3: argininosuccinate lyase (EC 4.3.2.1). Genes: argH (FF125_17830, A0A5B7TZK1)
  2-(N(omega)-L-arginino)succinate = fumarate + L-arginine [RHEA:24020]

Not placed at a step:
Member: N-succinylornithine carbamoyltransferase (EC 2.1.3.11). Genes: argF' (FF125_17845, A0A5B7TV88)
  N(2)-succinyl-L-ornithine + carbamoyl phosphate = N(2)-succinyl-L-citrulline + phosphate + H(+) [RHEA:25884]
Other members. Genes: FF125_17875 (A0A5B7TYH9)
